Organism: Massarina eburnea CBS 473.64. Proteins placed by automatic annotation (unreviewed entries).

Sub-pathway: 2-hydroxy-3-oxobutyl phosphate from D-ribulose 5-phosphate
Step 1 of 1: 3,4-dihydroxy-2-butanone-4-phosphate synthase (EC 4.1.99.12). Genes: P280DRAFT_467876 (A0A6A6S3Q3)
  D-ribulose 5-phosphate = (2S)-2-hydroxy-3-oxobutyl phosphate + formate + H(+) [RHEA:18457]

Sub-pathway: riboflavin from 2-hydroxy-3-oxobutyl phosphate and 5-amino-6-(D-ribitylamino)uracil
Step 1 of 2: 6,7-dimethyl-8-ribityllumazine synthase (EC 2.5.1.78). Genes: P280DRAFT_392422 (A0A6A6S8F3)
  (2S)-2-hydroxy-3-oxobutyl phosphate + 5-amino-6-(D-ribitylamino)uracil = 6,7-dimethyl-8-(1-D-ribityl)lumazine + phosphate + 2 H2O + H(+) [RHEA:26152]

Pathway: riboflavin biosynthesis (cofactor biosynthesis) in Massarina eburnea CBS 473.64.
